Gut microbiome atlas model msp_0509: Tryptophan metabolism
Organism: Evtepia gabavorus (metagenomic species pangenome msp_0509)
6 reactions.
The model file names no subsystems; reactions are grouped by the subsystem or pathway that their identifiers have in BiGG, VMH, KEGG or MetaCyc, so a group may be only a fragment of its pathway.

1. L-Kynurenine:2-oxoglutarate aminotransferase (rxn01435), EC 2.6.1.7
   2-Oxoglutarate + L-Kynurenine <=> L-Glutamate + 4-(2-Aminophenyl)-2,4-dioxobutanoate  (cytosol)

2. 3-Hydroxy-L-kynurenine:2-oxoglutarate aminotransferase (rxn02912), EC 2.6.1.7
   2-Oxoglutarate + 3-Hydroxy-L-kynurenine <=> L-Glutamate + 4-(2-Amino-3-hydroxyphenyl)-2,4-dioxobutanoate  (cytosol)

3. Indole-3-acetaldehyde:NAD+ oxidoreductase (rxn01937), EC 1.2.1.3
   H2O + NAD + Indoleacetaldehyde => NADH + 2 H+ + Indoleacetate  (cytosol)

4. 3-Indoleacetonitrile aminohydrolase (rxn02219), EC 3.5.5.1
   2 H2O + 3-Indoleacetonitrile <=> NH3 + Indoleacetate  (cytosol)

5. Indole-3-acetamide amidohydrolase (rxn02222), EC 3.5.1.4
   H2O + Indole-3-acetamide => NH3 + Indoleacetate  (cytosol)

6. 5-Hydroxyindoleacetaldehyde:NAD+ oxidoreductase (rxn03354), EC 1.2.1.3
   H2O + NAD + 5-Hydroxyindoleacetaldehyde => NADH + 2 H+ + 5-Hydroxyindoleacetate  (cytosol)